Organism: Brucella anthropi ATCC 49188. Proteins placed by automatic annotation (unreviewed entries).

Sub-pathway: L-ornithine and urea from L-arginine
Step 1 of 1: arginase (EC 3.5.3.1). Genes: Oant_1470 (A6WYY3)
  L-arginine + H2O = urea + L-ornithine [RHEA:20569]

Pathway: urea cycle (nitrogen metabolism) in Brucella anthropi ATCC 49188.
